One subsystem of EMBL GEMs Capnocytophaga canis CcD38, a genome-scale metabolic model of Capnocytophaga canis CcD38: 18 reactions and 12 genes.
The model file names no subsystems; reactions are grouped by the subsystem or pathway that their identifiers have in BiGG, VMH, KEGG or MetaCyc, so a group may be only a fragment of its pathway.

reaction | equation | compartment | EC | gene rule | PMID
3-deoxy-D-arabino-heptulosonate 7-phosphate synthetase | D-Erythrose 4-phosphate + H2O + Phosphoenolpyruvate => 2-Dehydro-3-deoxy-D-arabino-heptonate 7-phosphate + Phosphate | cytosol | 2.5.1.54 | ACF3OB_RS03220 | -
3-dehydroquinate synthase | 2-Dehydro-3-deoxy-D-arabino-heptonate 7-phosphate => 3-Dehydroquinate + Phosphate | cytosol | 4.2.3.4 | WP_042344342.1 or WP_042344379.1 | -
3-dehydroquinate dehydratase, irreversible | 3-Dehydroquinate => 3-Dehydroshikimate + H2O | cytosol | 4.2.1.10 | WP_042345130.1 | -
Shikimate dehydrogenase | 3-Dehydroshikimate + H+ + NADPH <=> NADP+ + Shikimate | cytosol | 1.1.1.282 | WP_042005712.1 | -
Shikimate kinase | ATP + Shikimate => ADP + H+ + Shikimate 5-phosphate | cytosol | 2.7.1.71 | WP_042344379.1 | -
3-phosphoshikimate 1-carboxyvinyltransferase | Phosphoenolpyruvate + Shikimate 5-phosphate <=> 5-O-(1-Carboxyvinyl)-3-phosphoshikimate + Phosphate | cytosol | 2.5.1.19 | WP_042345176.1 | -
Chorismate synthase | 5-O-(1-Carboxyvinyl)-3-phosphoshikimate => Chorismate + Phosphate | cytosol | 4.2.3.5 | WP_042008558.1 | -
Anthranilate synthase | Chorismate + L-Glutamine => Anthranilate + L-Glutamate + H+ + Pyruvate | cytosol | 4.1.3.27 | WP_042345447.1 | -
Anthranilate phosphoribosyltransferase | Anthranilate + 5-Phospho-alpha-D-ribose 1-diphosphate => Diphosphate + N-(5-Phospho-D-ribosyl)anthranilate | cytosol | 2.4.2.18 | WP_042345447.1 | -
Phosphoribosylanthranilate isomerase (irreversible) | N-(5-Phospho-D-ribosyl)anthranilate => 1-(2-Carboxyphenylamino)-1-deoxy-D-ribulose 5-phosphate | cytosol | 5.3.1.24 | - | -
Indole-3-glycerol-phosphate synthase | 1-(2-Carboxyphenylamino)-1-deoxy-D-ribulose 5-phosphate + H+ => C'-(3-Indolyl)-glycerol 3-phosphate + CO2 + H2O | cytosol | 4.1.1.48 | - | -
Tryptophan synthase (indoleglycerol phosphate) | C'-(3-Indolyl)-glycerol 3-phosphate + L-Serine => Glyceraldehyde 3-phosphate + H2O + L-Tryptophan | cytosol | 4.2.1.20 | WP_042343111.1 | -
Phenylalanine transaminase | 2-Oxoglutarate + L-Phenylalanine <=> L-Glutamate + Phenylpyruvate | cytosol | 2.6.1.9 | WP_042345091.1 | -
Tyrosine transaminase | 2-Oxoglutarate + L-Tyrosine <=> 3-(4-Hydroxyphenyl)pyruvate + L-Glutamate | cytosol | 2.6.1.1, 2.6.1.5, 2.6.1.57 | WP_042345091.1 | -
Chorismate mutase | Chorismate => Prephenate | cytosol | 5.4.99.5 | ACF3OB_RS03220 or WP_042010569.1 | -
Prephenate dehydrogenase | NAD+ + Prephenate => 3-(4-Hydroxyphenyl)pyruvate + CO2 + NADH | cytosol | 1.3.1.12 | WP_042344060.1 | -
Prephenate dehydratase | H+ + Prephenate => CO2 + H2O + Phenylpyruvate | cytosol | 4.2.1.91 | WP_042010569.1 | -
Tryptophan synthase (indole) | Indole + L-Serine => H2O + L-Tryptophan | cytosol | 4.2.1.20 | WP_042343111.1 | -

Genes: WP_042345447.1, ACF3OB_RS03220, WP_042010569.1, WP_042008558.1, WP_042344342.1, WP_042344379.1, WP_042345130.1, WP_042345091.1, WP_042344060.1, WP_042345176.1, WP_042005712.1, WP_042343111.1

Subsystem: Tyrosine, Tryptophan, and Phenylalanine Metabolism